# External stimuli response > pathogen > defense mechanisms > systemic acquired resistance (SAR) > regulatory protein (CBP60/SARD)

Organism: Oryza sativa Japonica Group
Source: MapMan bin assignment (MapMan store resource 541)

Genes assigned to this bin (20):
LOC107276160, LOC107276475, LOC107276832, LOC4325688, LOC4328487, LOC4329687, LOC4332576, LOC4333192, LOC4334299, LOC4335948, LOC4346682, LOC4351072, LOC4351074, LOC4351085, LOC4352457, LOC4352495, LOC4352496, LOC4352498, LOC9272722, LOC_Os03g60890

Identifier: 26.9.3.1.3
Parent bin: External stimuli response > pathogen > defense mechanisms > systemic acquired resistance (SAR)
